Pathway: Selenocompound metabolism - Streptomyces incarnatus
KEGG pathway sinn00450
Organism: Streptomyces incarnatus (Prokaryotes > Bacteria > Actinomycetota > Streptomyces)
Genes are placed on KEGG's reference pathway by orthology. The organism may not use every step.
Class: Metabolism > Metabolism of other amino acids

[Reactions]
* L-Selenocysteine => L-Alanine + Hydrogen selenide. L-Selenocysteine + Reduced acceptor <=> Hydrogen selenide + L-Alanine + Acceptor (R03599, EC 4.4.1.16). Catalysed by cysteine desulfurase / selenocysteine lyase: ABB07_28905, ABB07_30780.
* Hydrogen selenide => Selenophosphoric acid. ATP + Hydrogen selenide + H2O <=> AMP + Selenophosphoric acid + Orthophosphate (R03595, EC 2.7.9.3). Catalysed by selenide, water dikinase: ABB07_35640.
* L-Seryl-tRNA(Sec) + Selenophosphoric acid => L-Selenocysteinyl-tRNA(Sec). L-Seryl-tRNA(Sec) + Selenophosphoric acid <=> L-Selenocysteinyl-tRNA(Sec) + Orthophosphate (R08219, EC 2.9.1.1). Catalysed by L-seryl-tRNA(Ser) seleniumtransferase: ABB07_35630.
* Selenate => Adenylyl selenate. ATP + Selenate <=> Diphosphate + Adenylyl selenate (R04929, EC 2.7.7.4). Catalysed by sulfate adenylyltransferase subunit 1: ABB07_07865; sulfate adenylyltransferase subunit 2: ABB07_07860.
* Se-Methyl-L-selenocysteine => Methaneselenol. Se-Methyl-L-selenocysteine + H2O <=> Pyruvate + Ammonia + Methaneselenol (R09366, EC 4.4.1.1). Catalysed by cystathionine gamma-lyase: ABB07_19285.
* L-Selenocysteine => L-Selenocystathionine. O-Phosphorylhomoserine + L-Selenocysteine <=> L-Selenocystathionine + Orthophosphate (R04944, EC 2.5.1.48). Catalysed by cystathionine gamma-synthase: ABB07_14215, ABB07_39640.
* L-Selenocystathionine => Selenohomocysteine. L-Selenocystathionine + H2O <=> Selenohomocysteine + Ammonia + Pyruvate (R04941, EC 4.4.1.13). Catalysed by cysteine-S-conjugate beta-lyase: ABB07_02675.
* Selenohomocysteine => L-Selenomethionine. Selenohomocysteine + 5-Methyltetrahydropteroyltri-L-glutamate <=> L-Selenomethionine + Tetrahydropteroyltri-L-glutamate (R09365, EC 2.1.1.13). Catalysed by 5-methyltetrahydrofolate--homocysteine methyltransferase: ABB07_30370.
* L-Selenomethionine => Methaneselenol. L-Selenomethionine + H2O <=> Methaneselenol + Ammonia + 2-Oxobutanoate (R04770, EC 4.4.1.1, 4.4.1.11). Catalysed by cystathionine gamma-lyase: ABB07_19285; methionine-gamma-lyase: ABB07_32460.
* L-Selenomethionine => Selenomethionyl-tRNA(Met). ATP + L-Selenomethionine + tRNA(Met) <=> AMP + Diphosphate + Selenomethionyl-tRNA(Met) (R04773, EC 6.1.1.10). Catalysed by methionyl-tRNA synthetase: ABB07_18585.
* L-Selenocysteine => L-Selenocystathionine. O-Succinyl-L-homoserine + L-Selenocysteine <=> L-Selenocystathionine + Succinate (R04946, EC 2.5.1.48). Catalysed by cystathionine gamma-synthase: ABB07_14215, ABB07_39640.
* Selenate => Selenite. Selenite + H2O + Ferricytochrome c <=> Selenate + Ferrocytochrome c (R07229, EC 1.97.1.9). Catalysed by putative selenate reductase molybdopterin-binding subunit: ABB07_00935.
* Selenite => Hydrogen selenide. Hydrogen selenide + 3 NADP+ + 3 H2O <=> Selenite + 3 NADPH + 5 H+ (R03596, EC 1.8.1.9). Catalysed by thioredoxin reductase (NADPH): ABB07_19120, ABB07_35025.
* Methylselenic acid => Methaneselenol. 2 NADPH + 2 H+ + Methylselenic acid <=> 2 NADP+ + 2 H2O + Methaneselenol (R09372, EC 1.8.1.9). Catalysed by thioredoxin reductase (NADPH): ABB07_19120, ABB07_35025.
